Tartrate degradation in Puniceispirillum marinum (SeqCode)

Class: Carbohydrate acid metabolism. Proteins placed by automatic annotation (unreviewed entries).

Sub-pathway: 2-hydroxy-3-oxosuccinate from L-tartrate
Step 1 of 1: tartrate dehydrogenase (EC 1.1.1.93); tartrate decarboxylase (EC 4.1.1.73); D-malate dehydrogenase (decarboxylating) (EC 1.1.1.83). Genes: SAR116_1679 (D5BUH5)
  (2R,3R)-tartrate + NAD(+) = 2-hydroxy-3-oxosuccinate + NADH + H(+) [RHEA:15209]
  tartrate + NAD(+) = 2-hydroxy-3-oxosuccinate + NADH + H(+) [RHEA:18853]
  (2R,3R)-tartrate + H(+) = (R)-glycerate + CO2 [RHEA:13317]
  (2R,3S)-tartrate + NAD(+) = 2-hydroxy-3-oxosuccinate + NADH + H(+) [RHEA:16457]
  (R)-malate + NAD(+) = pyruvate + CO2 + NADH [RHEA:18365]
Step 1 of 1: tartrate dehydrogenase (EC 1.1.1.93); D-malate dehydrogenase (decarboxylating) (EC 1.1.1.83); tartrate decarboxylase (EC 4.1.1.73). Genes: SAR116_0317 (D5BQ62)
  (2R,3S)-tartrate + NAD(+) = 2-hydroxy-3-oxosuccinate + NADH + H(+) [RHEA:16457]
  (R)-malate + NAD(+) = pyruvate + CO2 + NADH [RHEA:18365]
  (2R,3R)-tartrate + NAD(+) = 2-hydroxy-3-oxosuccinate + NADH + H(+) [RHEA:15209]
  tartrate + NAD(+) = 2-hydroxy-3-oxosuccinate + NADH + H(+) [RHEA:18853]
  (2R,3R)-tartrate + H(+) = (R)-glycerate + CO2 [RHEA:13317]
